Organism: Monopterus albus. Proteins placed by automatic annotation (unreviewed entries).

Member: NAD(P)H oxidase (H2O2-forming) (EC 1.6.3.1). Genes: ENSMALG00000007683.1 (A0A3Q3QEA6)
  NADPH + O2 + H(+) = H2O2 + NADP(+) [RHEA:11260]
  NADH + O2 + H(+) = H2O2 + NAD(+) [RHEA:11264]

Pathway: thyroid hormone biosynthesis (hormone biosynthesis) in Monopterus albus.
